One subsystem of Path2Models BMID000000141627, a genome-scale metabolic model of Anopheles gambiae str. PEST: 3 reactions and 5 genes.
The model assigns no subsystems; reactions are grouped by the KEGG pathway of their KEGG reaction, so a group may be only a fragment of its pathway. Arrows are two-way because the pipeline did not curate directions.

reaction | equation | compartment | EC | gene rule | PMID
ATP:FMN adenylyltransferase | H(+) + ATP + flavin mononucleotide <=> diphosphate(3-) + FAD | intracellular | 2.7.7.2 | AgaP_AGAP002740 or MetaCyc_GDCH_27447_MONOMER | -
riboflavin-5-phosphate phosphohydrolase (acid optimum) | H2O + flavin mononucleotide <=> riboflavin + phosphate | intracellular | 3.1.3.-, 3.1.3.2 | AgaP_AGAP002387 or AgaP_AGAP004079 or AgaP_AGAP004591 | -
ATP:riboflavin 5'-phosphotransferase | H(+) + flavin mononucleotide + ADP <=> riboflavin + ATP | intracellular | 2.7.1.26 | - | -

Subsystem: Riboflavin metabolism